Tyrosine, Tryptophan, and Phenylalanine Metabolism in Gloeomargarita lithophora Alchichica D10
Subsystem of EMBL GEMs Gloeomargarita lithophora Alchichica D10, a genome-scale metabolic model of Gloeomargarita lithophora Alchichica D10. It holds 17 reactions and 21 genes.
The model file names no subsystems; reactions are grouped by the subsystem or pathway that their identifiers have in BiGG, VMH, KEGG or MetaCyc, so a group may be only a fragment of its pathway.

1. 3-deoxy-D-arabino-heptulosonate 7-phosphate synthetase, EC 2.5.1.54
   D-Erythrose 4-phosphate + H2O + Phosphoenolpyruvate → 2-Dehydro-3-deoxy-D-arabino-heptonate 7-phosphate + Phosphate  (cytosol)
   Genes: WP_071453223.1

2. 3-dehydroquinate synthase, EC 4.2.3.4
   2-Dehydro-3-deoxy-D-arabino-heptonate 7-phosphate → 3-Dehydroquinate + Phosphate  (cytosol)
   Genes: WP_071455322.1

3. 3-dehydroquinate dehydratase, irreversible, EC 4.2.1.10
   3-Dehydroquinate → 3-Dehydroshikimate + H2O  (cytosol)
   Genes: WP_071455812.1 or WP_084111796.1

4. Shikimate dehydrogenase, EC 1.1.1.282
   3-Dehydroshikimate + H+ + NADPH ⇌ NADP+ + Shikimate  (cytosol)
   Genes: WP_071453371.1

5. Shikimate kinase, EC 2.7.1.71
   ATP + Shikimate → ADP + H+ + Shikimate 5-phosphate  (cytosol)
   Genes: WP_071455532.1

6. 3-phosphoshikimate 1-carboxyvinyltransferase, EC 2.5.1.19
   Phosphoenolpyruvate + Shikimate 5-phosphate ⇌ 5-O-(1-Carboxyvinyl)-3-phosphoshikimate + Phosphate  (cytosol)
   Genes: WP_071454351.1

7. Chorismate synthase, EC 4.2.3.5
   5-O-(1-Carboxyvinyl)-3-phosphoshikimate → Chorismate + Phosphate  (cytosol)
   Genes: WP_071455024.1

8. Anthranilate synthase, EC 4.1.3.27
   Chorismate + L-Glutamine → Anthranilate + L-Glutamate + H+ + Pyruvate  (cytosol)
   Genes: WP_071455500.1 or (WP_071453855.1 and WP_071455500.1)

9. Anthranilate phosphoribosyltransferase, EC 2.4.2.18
   Anthranilate + 5-Phospho-alpha-D-ribose 1-diphosphate → Diphosphate + N-(5-Phospho-D-ribosyl)anthranilate  (cytosol)
   Genes: WP_071454134.1 or WP_071454567.1 or WP_071455500.1

10. Phosphoribosylanthranilate isomerase (irreversible), EC 5.3.1.24
   N-(5-Phospho-D-ribosyl)anthranilate → 1-(2-Carboxyphenylamino)-1-deoxy-D-ribulose 5-phosphate  (cytosol)
   Genes: WP_071453816.1

11. Indole-3-glycerol-phosphate synthase, EC 4.1.1.48
   1-(2-Carboxyphenylamino)-1-deoxy-D-ribulose 5-phosphate + H+ → C'-(3-Indolyl)-glycerol 3-phosphate + CO2 + H2O  (cytosol)
   Genes: WP_071454985.1

12. Tryptophan synthase (indoleglycerol phosphate), EC 4.2.1.20
   C'-(3-Indolyl)-glycerol 3-phosphate + L-Serine → Glyceraldehyde 3-phosphate + H2O + L-Tryptophan  (cytosol)
   Genes: WP_071454488.1 and WP_071455623.1

13. Phenylalanine transaminase, EC 2.6.1.9
   2-Oxoglutarate + L-Phenylalanine ⇌ L-Glutamate + Phenylpyruvate  (cytosol)
   Genes: WP_071454902.1 or WP_084111940.1

14. Tyrosine transaminase, EC 2.6.1.1, 2.6.1.5, 2.6.1.57
   2-Oxoglutarate + L-Tyrosine ⇌ 3-(4-Hydroxyphenyl)pyruvate + L-Glutamate  (cytosol)
   Genes: WP_071454902.1 or WP_084111940.1

15. Chorismate mutase, EC 5.4.99.5
   Chorismate → Prephenate  (cytosol)
   Genes: WP_071453295.1

16. Prephenate dehydrogenase, EC 1.3.1.12
   NAD+ + Prephenate → 3-(4-Hydroxyphenyl)pyruvate + CO2 + NADH  (cytosol)
   Genes: WP_071454091.1

17. Prephenate dehydratase, EC 4.2.1.91
   H+ + Prephenate → CO2 + H2O + Phenylpyruvate  (cytosol)
   Genes: WP_071453507.1

Genes: WP_071454134.1, WP_071454567.1, WP_071455500.1, WP_071453855.1, WP_071453295.1, WP_071455024.1, WP_071453223.1, WP_071455322.1, WP_071455812.1, WP_084111796.1, WP_071454985.1, WP_071454902.1, WP_084111940.1, WP_071454091.1, WP_071453507.1, WP_071453816.1, WP_071454351.1, WP_071453371.1, WP_071455532.1, WP_071454488.1, WP_071455623.1